Regulon: Brast01G232000 targets
Species: Brachypodium stacei
Database: PlantRegMap
Method: promoter scan with the factor's binding motif, no further support

Genes with the motif in their promoter (150):
Brast03G079600, Brast09G199500, Brast05G052800, Brast03G154000, Brast03G136300, Brast03G010200, Brast02G298900, Brast04G155900, Brast06G177100, Brast09G176300, Brast08G036300, Brast05G207400, Brast01G156600, Brast04G213100, Brast08G171700, Brast10G159200, Brast07G013400, Brast03G012500, Brast08G066500, Brast04G194000, Brast09G037000, Brast02G238700, Brast08G075900, Brast04G318100, Brast03G046100,
Brast02G210400, Brast04G031900, Brast03G120700, Brast07G001500, Brast05G170000, Brast02G246700, Brast03G270500, Brast10G007600, Brast03G143000, Brast02G010700, Brast02G200300, Brast06G104700, Brast04G243300, Brast06G039000, Brast10G097200, Brast03G240700, Brast07G208800, Brast06G192400, Brast10G096900, Brast06G148900, Brast06G023500, Brast07G017400, Brast06G189100, Brast01G162100, Brast05G024000,
Brast03G279100, Brast05G223300, Brast03G248800, Brast01G061100, Brast04G302700, Brast06G222300, Brast04G203500, Brast01G265200, Brast08G151900, Brast04G310500, Brast05G166300, Brast04G057500, Brast08G200000, Brast02G254800, Brast01G297600, Brast06G158700, Brast02G379400, Brast01G183400, Brast02G191100, Brast06G151600, Brast06G238000, Brast01G253700, Brast04G188000, Brast01G341300, Brast01G401400,
Brast01G102200, Brast04G265600, Brast09G176500, Brast08G159000, Brast01G327100, Brast03G009200, Brast03G119700, Brast07G240800, Brast05G254500, Brast07G121300, Brast02G176000, Brast01G223500, Brast01G049400, Brast03G083700, Brast01G223200, Brast07G035500, Brast03G144200, Brast07G001200, Brast02G034200, Brast01G324600, Brast02G056300, Brast09G033600, Brast06G222200, Brast07G013500, Brast04G203200,
Brast04G161600, Brast06G085500, Brast07G213600, Brast03G070800, Brast05G229000, Brast04G305700, Brast03G011300, Brast01G038400, Brast08G031900, Brast02G242500, Brast01G089500, Brast09G209500, Brast02G205400, Brast01G312200, Brast06G119800, Brast02G357100, Brast09G201300, Brast08G177600, Brast03G129900, Brast01G065000, Brast05G020900, Brast02G011500, Brast06G200800, Brast06G242000, Brast08G193600,
Brast04G074600, Brast10G159300, Brast07G122700, Brast04G109600, Brast07G121100, Brast06G145400, Brast04G184800, Brast01G182200, Brast05G049500, Brast01G162300, Brast01G340900, Brast10G106700, Brast07G022500, Brast01G182700, Brast02G086400, Brast05G085300, Brast02G172200, Brast02G170300, Brast01G406600, Brast06G196600, Brast10G121800, Brast02G065100, Brast09G056000, Brast10G083400, Brast10G010000
